Organism: Avibacterium volantium. Proteins placed by automatic annotation (unreviewed entries).

Sub-pathway: glycine from L-serine
Step 1 of 1: glycine hydroxymethyltransferase (EC 2.1.2.1). Genes: glyA (NCTC3438_01770, A0A447SSI4)
  (6R)-5,10-methylene-5,6,7,8-tetrahydrofolate + glycine + H2O = (6S)-5,6,7,8-tetrahydrofolate + L-serine [RHEA:15481]

Pathway: glycine biosynthesis (amino-acid biosynthesis) in Avibacterium volantium.
